Taurine and hypotaurine metabolism in Sphingobium sp. SYK-6
Subsystem of KBase model GCF_000283515.1, a genome-scale metabolic model of Sphingobium sp. SYK-6. It holds 3 reactions and 9 genes.
The model file names no subsystems; reactions are grouped by the subsystem or pathway that their identifiers have in BiGG, VMH, KEGG or MetaCyc, so a group may be only a fragment of its pathway.

1. ATP:acetate phosphotransferase, EC 2.7.2.1, 2.7.2.15
   ATP + Acetate <-> ADP + Acetylphosphate  (cytosol)
   Genes: SLG_RS12325
   KEGG R00315

2. acetyl-CoA:phosphate acetyltransferase, EC 2.3.1.8
   Phosphate + Acetyl-CoA <-> CoA + Acetylphosphate  (cytosol)
   Genes: SLG_RS12320
   KEGG R00230

3. Taurine, 2-oxoglutarate:O2 oxidoreductase (sulfite-forming), EC 1.14.11.17
   O2 + 2-Oxoglutarate + Taurine -> CO2 + Succinate + Sulfite + Aminoacetaldehyde  (cytosol)
   Genes: SLG_RS15810 and SLG_RS14225 and SLG_RS13695 and SLG_RS06065 and SLG_RS03560 and SLG_RS05185 and SLG_RS05180
   KEGG R05320

Genes: SLG_RS12325, SLG_RS12320, SLG_RS15810, SLG_RS14225, SLG_RS13695, SLG_RS06065, SLG_RS03560, SLG_RS05185, SLG_RS05180